# Cell cycle organisation > organelle division > plastid division > dynamin-like protein (ARC5)

Organism: Vaccinium macrocarpon
Source: MapMan bin assignment (PLAZA 5.0)

Genes assigned to this bin (1):
- vmacro19912

Identifier: 13.6.1.3
Parent bin: Cell cycle organisation > organelle division > plastid division
